Klebsiella_quasipneumoniae_IF1SW_P4 (RamanLab/Metabolic-Modelling-of-the-ISS-Microbiome), a genome-scale metabolic model of Klebsiella quasipneumoniae: subsystems with one or two reactions
The model file names no subsystems; reactions are grouped by the subsystem or pathway that their identifiers have in BiGG, VMH, KEGG or MetaCyc, so a group may be only a fragment of its pathway.

1. 6-Amino-2-oxohexanoate cyclation
   2-Oxo-6-aminocaproate => H2O + H+ + delta1-Piperideine-2-carboxylate  (cytosol)
Subsystem: Lysine degradation

1. 1,4-dihydroxy-2-naphthoate octaprenyltransferase, EC 2.5.1.74
   1-4-Dihydroxy-2-naphthoate + Farnesylfarnesylgeraniol => 2-Demethylmenaquinol 8 + CO2 + PPi  (cytosol)
2. S-adenosylmethione:2-demthylmenaquinole methyltransferase (menaquinone 8), EC 2.1.1.163
   S-Adenosyl-L-methionine + 2-Demethylmenaquinol 8 => Menaquinol 8 + H+ + S-Adenosyl-homocysteine  (cytosol)
Subsystem: superpathway of chorismate metabolism

1. ATP:pyruvate,water phosphotransferase, EC 2.7.9.2
   Pyruvate + H2O + ATP => Phosphate + 3 H+ + Phosphoenolpyruvate + AMP  (cytosol)
2. diphosphate:oxaloacetate carboxy-lyase (transphosphorylating;phosphoenolpyruvate-forming), EC 4.1.1.38
   PPi + Oxaloacetate => Phosphate + Phosphoenolpyruvate + CO2  (cytosol)
Subsystem: Pyruvate metabolism

1. L-leucine:NAD+ oxidoreductase(deaminating), EC 1.4.1.9
   H2O + L-Leucine + NAD => 4MOP + NH3 + H+ + NADH  (cytosol)
2. L-Isoleucine:oxygen oxidoreductase (deaminating), EC 1.4.3.2
   O2 + H2O + L-Isoleucine => H2O2 + NH3 + 3MOP  (cytosol)
Subsystem: Valine, leucine and isoleucine degradation

1. diphosphate phosphohydrolase, EC 3.6.1.1
   PPi + H2O => 2 Phosphate + H+  (cytosol)
Subsystem: (aminomethyl)phosphonate degradation

1. adenylate kinase (Inorganic triphosphate)
   ADP + PPi => AMP + Triphosphate  (cytosol)
Subsystem: Nucleotide Metabolism

1. L-Glutamate:ferredoxin oxidoreductase (transaminating), EC 1.4.7.1
   L-Glutamine + 2-Oxoglutarate + 2 H+ + 2 Reducedferredoxin => 2 Oxidizedferredoxin + 2 L-Glutamate  (cytosol)
2. Glyoxylate:oxygen oxidoreductase, EC 1.2.3.5
   O2 + Glyoxalate + H2O => Oxalate + H2O2 + H+  (cytosol)
Subsystem: Glyoxylate and dicarboxylate metabolism

1. (R)-1-Aminopropan-2-ol:NAD+ oxidoreductase, EC 1.1.1.75
   1-Aminopropan-2-ol + NAD => H+ + Aminoacetone + NADH  (cytosol)
2. Aminoacetone:oxygen oxidoreductase(deaminating)(flavin-containing), EC 1.4.3.4, 1.4.3.21
   Aminoacetone + O2 + H2O => H2O2 + 2-Oxopropanal + NH3  (cytosol)
Subsystem: Glycine, serine and threonine metabolism

1. D-Fructose 6-phosphate:D-glyceraldehyde-3-phosphate glycolaldehyde transferase, EC 2.2.1.1
   D-fructose-6-phosphate + Glyceraldehyde3-phosphate => D-Xylulose5-phosphate + D-Erythrose4-phosphate  (cytosol)
2. Sedoheptulose 1,7-bisphosphate D-glyceraldehyde-3-phosphate-lyase, EC 4.1.2.13, 4.1.2.-
   D-Erythrose4-phosphate + Glycerone-phosphate => Sedoheptulose 1,7-bisphosphate  (cytosol)
Subsystem: Carbon fixation in photosynthetic organisms

1. Fatty acid oxidation (double bond on odd num. carbon), peroxisomal
   7 Acetyl-CoA + 5 H2O2 + 7 H+ + 6 NADH => 6 H2O + Tetradecenoyl-CoA + 5 O2 + 6 CoA + 6 NAD  (cytosol)
Subsystem: Fatty Acid Degradation

1. L-Glutamine amidohydrolase, EC 6.3.5.4, 3.5.1.2, 3.5.1.38, 6.3.5.5
   H2O + L-Glutamine => NH3 + L-Glutamate  (cytosol)
Subsystem: Alanine, aspartate and glutamate metabolism

1. Oxaloacetate acetylhydrolase, EC 3.7.1.1
   H+ + Oxalate + Acetate => H2O + Oxaloacetate  (cytosol)
Subsystem: oxalate biosynthesis

1. Riboflavin-5-phosphate phosphohydrolase (acid optimum), EC 3.1.3.-, 3.1.3.2, 3.1.3.102
   Riboflavin + Phosphate => H2O + FMN  (cytosol)
2. FAD nucleotidohydrolase, EC 3.6.1.9, 3.6.1.18
   2 H+ + FMN + AMP => H2O + FAD  (cytosol)
Subsystem: Riboflavin metabolism

1. cob(II)yrinic acid a,c-diamide reductase
   2 Cob(I)yrinate diamide + H+ + NAD => NADH + 2 Cob(II)yrinate diamide  (cytosol)
Subsystem: Vitamins and Cofactor Biosynthesis

1. L-Isoleucine:NAD+ oxidoreductase(deaminating), EC 1.4.1.9
   NAD + H2O + L-Isoleucine => NADH + H+ + NH3 + 3MOP  (cytosol)
Subsystem: Valine, leucine and isoleucine biosynthesis

1. fatty-acyl-ACP hydrolase, EC 3.1.2.14
   hexadecenoate + ACP => H2O + Hexadecenoyl-ACP  (cytosol)
Subsystem: Fatty acid oxidation

1. 4-methyl-2-oxopentanoate:NAD+ oxidoreductase (CoA-mehtylpropanoylating), EC 1.2.1.25
   4MOP + NAD + CoA => CO2 + Isovaleryl-CoA + NADH  (cytosol)
Subsystem: L-leucine degradation I

1. Squalene synthase, EC 2.5.1.21
   H+ + Supraene + 2 PPi + NADP => NADPH + 2 Farnesyldiphosphate  (cytosol)
Subsystem: superpathway of ergosterol biosynthesis I

1. ATP:Sedoheptulose 7-phosphate 1-phosphotransferase, EC 2.7.1.11
   H+ + Sedoheptulose 1,7-bisphosphate + ADP => ATP + Sedoheptulose7-phosphate  (cytosol)
Subsystem: sedoheptulose bisphosphate bypass

1. Hydrogen:NAD+ oxidoreductase, EC 1.12.1.2, 1.12.1.5
   NADH + H+ => NAD + H2  (cytosol)
Subsystem: hydrogen oxidation II (aerobic, NAD)

1. 3-hydroxy-myristoyl-ACP synthesis
   NADPH + Dodecanoyl-ACP + Malonyl-acyl-carrierprotein- => ACP + CO2 + HMA + NADP  (cytosol)
Subsystem: Membrane Lipid Metabolism

1. heptosyltransferase I (LPS core synthesis), EC 2.4.-.-
   ADP-L-glycero-D-manno-heptose + 3 H+ + kdo2-lipid a => heptosyl-kdo2-lipidA + ADP  (cytosol)
2. heptosyltransferase II (LPS core synthesis), EC 2.-.-.-
   heptosyl-kdo2-lipidA + ADP-L-glycero-D-manno-heptose => heptosyl-heptosyl-kdo2-lipidA + ADP  (cytosol)
Subsystem: Lipid A-core biosynthesis (E. coli K-12)

1. Hydrogenase (Demethylmenaquinone-8: 2 protons), EC 1.18.99.1
   2-Demethylmenaquinol 8 [cytosol] + 2 H+ [extracellular space] => 2-Demethylmenaquinone 8 [cytosol] + 2 H+ [cytosol] + H2 [cytosol]
Subsystem: Oxidative Phosphorylation

1. (S)-2,3-Epoxysqualene mutase (cyclizing, lanosterol-forming), EC 5.4.99.7
   Lanosterol => Squalene 2,3-oxide  (cytosol)
Subsystem: Steroid biosynthesis

1. 1,4-dihydroxy-2-naphthoate octaprenyltransferase
   CO2 + 2dmmq7 + PPi + H+ + NADH => all-trans-Heptaprenyl diphosphate + 1-4-Dihydroxy-2-naphthoate + NAD  (cytosol)
Subsystem: Coenzymes and prosthetic groups

1. Pyridoxal 5-phosphate synthase
   Glyceraldehyde3-phosphate + D-Ribulose5-phosphate + L-Glutamine => 3 H2O + Phosphate + Pyridoxal phosphate + L-Glutamate + H+  (cytosol)
Subsystem: Vitamin B6 metabolism

1. ATP:L-methionine S-adenosyltransferase, EC 2.5.1.6
   Phosphate + PPi + S-Adenosyl-L-methionine + H+ => L-Methionine + ATP + H2O  (cytosol)
Subsystem: Cysteine and methionine metabolism

1. Fatty acid biosynthesis (n-C18:0)
   8 H2O + 7 CO2 + 16 NADP + Octadecanoyl-ACP + 7 ACP => 16 NADPH + Acetoacetyl-ACP + 7 Malonyl-acyl-carrierprotein- + 15 H+  (cytosol)
Subsystem: Fatty acid synthesis

1. Precorrin 3A + Oxygen <=> Precorrin 3B
   Precorrin 3B => Precorrin 3A + 0.5 O2 + H+  (cytosol)
Subsystem: Vitamin B12 metabolism

1. ATP:thiamine diphosphotransferase, EC 2.7.6.2
   ATP + Thiamin => AMP + TPP + H+  (cytosol)
Subsystem: Thiamine metabolism

1. Fatty acid oxidation (n-C16:1)
   7 NADH + AMP + 2 H+ + PPi + 6 FADH2 + 8 Acetyl-CoA => 7 NAD + 8 CoA + hexadecenoate + ATP + 6 FAD + 7 H2O  (cytosol)
Subsystem: Fatty Acid Metabolism

1. deamido-NAD+:ammonia ligase (AMP-forming), EC 6.3.5.1, 6.3.1.5
   NAD + PPi + AMP + 2 H+ => Deamido-NAD + ATP + NH3  (cytosol)
2. ATP:nicotinamide-nucleotide adenylyltransferase, EC 2.7.7.1, 2.7.7.18
   PPi + Deamido-NAD => Nicotinate ribonucleotide + ATP  (cytosol)
Subsystem: Nicotinate and nicotinamide metabolism

1. Nucleoside triphosphate pyrophosphorylase (dttp), EC 3.6.1.-
   PPi + dTMP + 2 H+ => H2O + TTP  (cytosol)
Subsystem: Nucleotide Salvage Pathway

1. O-Succinylbenzoyl-CoA 1,4-dihydroxy-2-naphthoate-lyase, EC 4.1.3.36
   1-4-Dihydroxy-2-naphthoate + CoA => Succinylbenzoyl-CoA  (cytosol)
Subsystem: Cofactor and Prosthetic Group Biosynthesis

1. glycerone-phosphate phosphate-lyase (methylglyoxal-forming), EC 4.2.3.3
   2-Oxopropanal + Phosphate => Glycerone-phosphate  (cytosol)
Subsystem: Propanoate metabolism

1. Nucleoside transport (GTP)
   GTP [extracellular space] => GTP [cytosol]
2. chlorideion transport out via diffusion
   Cl- [extracellular space] => Cl- [cytosol]
Subsystem: Transport, Outer Membrane Porin

1. Squalene epoxidase, endoplasmic reticular (NAD)
   Squalene 2,3-oxide + NAD + H2O => O2 + Supraene + NADH + H+  (cytosol)
Subsystem: Sterol Metabolism

1. nark
   Nitrite [extracellular space] => Nitrite [cytosol]
Subsystem: Channel-type facilitator

1. (S)-3-methyl-2-oxopentanoate:NAD+ 2-oxidoreductase (CoA-methylbutanoylating), EC 1.2.1.25, 1.2.1.-
   3MOP + NAD + CoA => CO2 + NADH + 2-Methylbutyryl-CoA  (cytosol)
Subsystem: L-isoleucine degradation I

1. UDP-N-acetylmuramate:L-alanine ligase (ADP-forming), EC 6.3.2.8
   ATP + L-Alanine + UDP-MurNAc => Phosphate + ADP + H+ + UDP-N-acetylmuramoyl-L-alanine  (cytosol)
2. UDP-N-acetylmuramoyl-L-alanine:D-glutamate ligase(ADP-forming), EC 6.3.2.9
   D-Glutamate + ATP + UDP-N-acetylmuramoyl-L-alanine => Phosphate + ADP + H+ + UDP-N-acetylmuramoyl-L-alanyl-D-glutamate  (cytosol)
Subsystem: D-Glutamine and D-glutamate metabolism

1. fatty-acyl-ACP hydrolase, EC 3.1.2.14
   tetradecenoate + ACP => Tetradecenoyl-ACP + H2O  (cytosol)
Subsystem: Cell Envelope Biosynthesis

1. Tag O reaction for initiation of teichoic acid
   Phosphate + N-Acetyl-D-glucosamine + 2 H+ + UMP => UDP-N-acetylglucosamine + 2 H2O  (cytosol)
Subsystem: Cell wall biosynthesis

1. Adenosine 3',5'-bisphosphate 3'-phosphohydrolase, EC 3.1.3.7
   H2O + Adenosine 3-5-bisphosphate => AMP + Phosphate  (cytosol)
Subsystem: Cysteine Metabolism

1. D-AlanineD-Alanine ligase (ADP-forming), EC 6.3.2.4
   ATP + 2 D-Alanine => H+ + Phosphate + Ala-Ala + ADP  (cytosol)
Subsystem: D-Alanine metabolism

1. hydrogen:NADP+ oxidoreductase, EC 1.12.1.3
   NADPH + H+ => H2 + NADP  (cytosol)
Subsystem: hydrogen oxidation III (anaerobic, NADP)

1. CoA:apo-[acyl-carrier-protein] pantetheinephosphotransferase, EC 2.7.8.-, 2.7.8.7
   apo-ACP + CoA => ACP + Adenosine 3-5-bisphosphate  (cytosol)
Subsystem: Pantothenate and CoA biosynthesis